Glycolysis / Gluconeogenesis in Clostridium estertheticum subsp estertheticum DSM 8809
Subsystem of EMBL GEMs Clostridium estertheticum subsp estertheticum DSM 8809, a genome-scale metabolic model of Clostridium estertheticum subsp estertheticum DSM 8809. It holds 18 reactions and 29 genes.
The model file names no subsystems; reactions are grouped by the subsystem or pathway that their identifiers have in BiGG, VMH, KEGG or MetaCyc, so a group may be only a fragment of its pathway.

1. Enolase (ENO), EC 4.2.1.11
   D-Glycerate 2-phosphate <=> H2O + Phosphoenolpyruvate  (cytosol)
   Genes: WP_071614371.1

2. Pyruvate kinase (PYK), EC 2.7.1.40
   ADP + H+ + Phosphoenolpyruvate => ATP + Pyruvate  (cytosol)
   Genes: WP_071614448.1

3. L-lactate dehydrogenase (LDH_L), EC 1.1.1.27
   L-Lactate + NAD+ <=> H+ + NADH + Pyruvate  (cytosol)
   Genes: LL032_RS13690

4. Phosphoglycerate mutase (PGM), EC 5.4.2.12
   D-Glycerate 2-phosphate <=> 3-Phospho-D-glycerate  (cytosol)
   Genes: gpmA or LL032_RS01060 or LL032_RS19960 or LL032_RS18170 or WP_071614372.1

5. Phosphoglycerate kinase (PGK), EC 2.7.2.3
   3-Phospho-D-glycerate + ATP <=> 3-Phospho-D-glyceroyl phosphate + ADP  (cytosol)
   Genes: LL032_RS11095

6. Glyceraldehyde-3-phosphate dehydrogenase (GAPD), EC 1.2.1.59
   Glyceraldehyde 3-phosphate + NAD+ + Phosphate <=> 3-Phospho-D-glyceroyl phosphate + H+ + NADH  (cytosol)
   Genes: gap

7. Fructose 6-phosphate aldolase (F6PA), EC 4.1.2
   D-Fructose 6-phosphate <=> Dihydroxyacetone + Glyceraldehyde 3-phosphate  (cytosol)
   Genes: LL032_RS06585

8. Fructose-bisphosphate aldolase (FBA), EC 4.1.2.13
   D-Fructose 1,6-bisphosphate <=> Dihydroxyacetone phosphate + Glyceraldehyde 3-phosphate  (cytosol)
   Genes: LL032_RS21440 or LL032_RS12965 or LL032_RS10975

9. Triose-phosphate isomerase (TPI), EC 5.3.1.1
   Dihydroxyacetone phosphate <=> Glyceraldehyde 3-phosphate  (cytosol)
   Genes: WP_071614373.1

10. Fructose-bisphosphatase (FBP), EC 3.1.3.11
   D-Fructose 1,6-bisphosphate + H2O => D-Fructose 6-phosphate + Phosphate  (cytosol)
   Genes: LL032_RS06690

11. Phosphofructokinase (PFK), EC 2.7.1.11
   ATP + D-Fructose 6-phosphate => ADP + D-Fructose 1,6-bisphosphate + H+  (cytosol)
   Genes: LL032_RS14510 or pfkA

12. Phosphofructokinase (ppi-dependent (PFK_ppi), EC 2.7.1.90
   D-Fructose 6-phosphate + Diphosphate => D-Fructose 1,6-bisphosphate + H+ + Phosphate  (cytosol)
   Genes: LL032_RS01340

13. Glucose-6-phosphate isomerase (PGI), EC 5.3.1.9
   D-Glucose 6-phosphate <=> D-Fructose 6-phosphate  (cytosol)
   Genes: LL032_RS06580

14. Glucose-6-phosphate phosphatase (G6PP), EC 3.1.3.9
   D-Glucose 6-phosphate + H2O => D-Glucose + Phosphate  (cytosol)
   Genes: LL032_RS19845 or LL032_RS13655

15. Hexokinase (D-glucose:ATP) (HEX1), EC 2.7.1.2
   ATP + D-Glucose => ADP + D-Glucose 6-phosphate + H+  (cytosol)
   Genes: LL032_RS19125

16. Glycogen phosphorylase (GLCP)
   Glycogen + Phosphate => D-Glucose 1-phosphate  (cytosol)
   Genes: LL032_RS11655 or WP_071614818.1

17. Glucose-1-phosphate adenylyltransferase (GLGC), EC 2.7.7.27
   ATP + D-Glucose 1-phosphate + H+ => ADPglucose + Diphosphate  (cytosol)
   Genes: WP_071613111.1 or glgD or glgD

18. Glycogen synthase (ADPGlc) (GLCS1), EC 2.4.1.21
   ADPglucose => ADP + Glycogen + H+  (cytosol)
   Genes: WP_071614241.1 or glgA

Genes: WP_071614371.1, LL032_RS06585, LL032_RS21440, LL032_RS12965, LL032_RS10975, LL032_RS06690, LL032_RS19845, LL032_RS13655, gap, LL032_RS11655, WP_071614818.1, WP_071614241.1, glgA, WP_071613111.1, glgD, LL032_RS19125, LL032_RS13690, LL032_RS14510, pfkA, LL032_RS01340, LL032_RS06580, LL032_RS11095, gpmA, LL032_RS01060, LL032_RS19960, LL032_RS18170, WP_071614372.1, WP_071614448.1, WP_071614373.1